Methylglyoxal Metabolism in Deferribacter desulfuricans SSM1
Subsystem of EMBL GEMs Deferribacter desulfuricans SSM1, a genome-scale metabolic model of Deferribacter desulfuricans SSM1. It holds 3 reactions and 1 gene.
The model file names no subsystems; reactions are grouped by the subsystem or pathway that their identifiers have in BiGG, VMH, KEGG or MetaCyc, so a group may be only a fragment of its pathway.

reaction | equation | compartment | EC | gene rule | PMID
Methylglyoxal synthase | Dihydroxyacetone phosphate => Methylglyoxal + Phosphate | cytosol | 4.2.3.3 | none (spontaneous) | -
Lactoylglutathione lyase | Reduced glutathione + Methylglyoxal => (R)-S-Lactoylglutathione | cytosol | 4.4.1.5 | - | -
Hydroxyacylglutathione hydrolase | H2O + (R)-S-Lactoylglutathione => Reduced glutathione + H+ + D-Lactate | cytosol | 3.1.2.6 | WP_013008127.1 | -